Protein biosynthesis > ribosome biogenesis > small ribosomal subunit (SSU) > SSU processome > pre-40S ribosomal subunit nuclear assembly
Utricularia gibba, MapMan bin assignment (PLAZA 5.0)

Identifier: 17.1.3.2.1
Parent bin: Protein biosynthesis > ribosome biogenesis > small ribosomal subunit (SSU) > SSU processome
Child terms with annotated genes: Protein biosynthesis > ribosome biogenesis > small ribosomal subunit (SSU) > SSU processome > pre-40S ribosomal subunit nuclear assembly > MPP10 module (3); Protein biosynthesis > ribosome biogenesis > small ribosomal subunit (SSU) > SSU processome > pre-40S ribosomal subunit nuclear assembly > assembly factor (UTP7) (1); Protein biosynthesis > ribosome biogenesis > small ribosomal subunit (SSU) > SSU processome > pre-40S ribosomal subunit nuclear assembly > assembly factor (UTP14) (1); Protein biosynthesis > ribosome biogenesis > small ribosomal subunit (SSU) > SSU processome > pre-40S ribosomal subunit nuclear assembly > assembly factor (UTP11) (1); Protein biosynthesis > ribosome biogenesis > small ribosomal subunit (SSU) > SSU processome > pre-40S ribosomal subunit nuclear assembly > assembly factor (NOC4) (1); Protein biosynthesis > ribosome biogenesis > small ribosomal subunit (SSU) > SSU processome > pre-40S ribosomal subunit nuclear assembly > assembly factor (SWA3/RH36) (1); Protein biosynthesis > ribosome biogenesis > small ribosomal subunit (SSU) > SSU processome > pre-40S ribosomal subunit nuclear assembly > UtpA module (3); Protein biosynthesis > ribosome biogenesis > small ribosomal subunit (SSU) > SSU processome > pre-40S ribosomal subunit nuclear assembly > UtpB module (6); Protein biosynthesis > ribosome biogenesis > small ribosomal subunit (SSU) > SSU processome > pre-40S ribosomal subunit nuclear assembly > UtpC module (2); Protein biosynthesis > ribosome biogenesis > small ribosomal subunit (SSU) > SSU processome > pre-40S ribosomal subunit nuclear assembly > assembly factor (ENP1) (1); Protein biosynthesis > ribosome biogenesis > small ribosomal subunit (SSU) > SSU processome > pre-40S ribosomal subunit nuclear assembly > assembly factor (UTP2/NOP14) (2); Protein biosynthesis > ribosome biogenesis > small ribosomal subunit (SSU) > SSU processome > pre-40S ribosomal subunit nuclear assembly > assembly factor (Sof1) (1); Protein biosynthesis > ribosome biogenesis > small ribosomal subunit (SSU) > SSU processome > pre-40S ribosomal subunit nuclear assembly > assembly factor (Rrp9/YAO1) (1); Protein biosynthesis > ribosome biogenesis > small ribosomal subunit (SSU) > SSU processome > pre-40S ribosomal subunit nuclear assembly > assembly factor (RRP5) (1)

Protein biosynthesis > ribosome biogenesis > small ribosomal subunit (SSU) > SSU processome > pre-40S ribosomal subunit nuclear assembly > MPP10 module (3):
- unitig_0.g15
- unitig_0.g1789
- unitig_746.g26859

Protein biosynthesis > ribosome biogenesis > small ribosomal subunit (SSU) > SSU processome > pre-40S ribosomal subunit nuclear assembly > assembly factor (UTP7) (1):
unitig_899.g15062

Protein biosynthesis > ribosome biogenesis > small ribosomal subunit (SSU) > SSU processome > pre-40S ribosomal subunit nuclear assembly > assembly factor (UTP14) (1):
unitig_747.g21560

Protein biosynthesis > ribosome biogenesis > small ribosomal subunit (SSU) > SSU processome > pre-40S ribosomal subunit nuclear assembly > assembly factor (UTP11) (1):
- unitig_746.g26802

Protein biosynthesis > ribosome biogenesis > small ribosomal subunit (SSU) > SSU processome > pre-40S ribosomal subunit nuclear assembly > assembly factor (NOC4) (1):
- unitig_578.g16758

Protein biosynthesis > ribosome biogenesis > small ribosomal subunit (SSU) > SSU processome > pre-40S ribosomal subunit nuclear assembly > assembly factor (SWA3/RH36) (1):
unitig_46.g18515

Protein biosynthesis > ribosome biogenesis > small ribosomal subunit (SSU) > SSU processome > pre-40S ribosomal subunit nuclear assembly > UtpA module (3):
- unitig_62.g23920
- unitig_22.g6695
- unitig_0.g1045

Protein biosynthesis > ribosome biogenesis > small ribosomal subunit (SSU) > SSU processome > pre-40S ribosomal subunit nuclear assembly > UtpB module (6):
- unitig_8.g4702
- unitig_748.g6995
- unitig_747.g21292
- unitig_578.g15787
- unitig_0.g1125
- unitig_748.g7549

Protein biosynthesis > ribosome biogenesis > small ribosomal subunit (SSU) > SSU processome > pre-40S ribosomal subunit nuclear assembly > UtpC module (2):
unitig_21.g20953, unitig_61.g26382

Protein biosynthesis > ribosome biogenesis > small ribosomal subunit (SSU) > SSU processome > pre-40S ribosomal subunit nuclear assembly > assembly factor (ENP1) (1):
- unitig_748.g7599

Protein biosynthesis > ribosome biogenesis > small ribosomal subunit (SSU) > SSU processome > pre-40S ribosomal subunit nuclear assembly > assembly factor (UTP2/NOP14) (2):
unitig_62.g23698 unitig_62.g23699

Protein biosynthesis > ribosome biogenesis > small ribosomal subunit (SSU) > SSU processome > pre-40S ribosomal subunit nuclear assembly > assembly factor (Sof1) (1):
unitig_85.g27364

Protein biosynthesis > ribosome biogenesis > small ribosomal subunit (SSU) > SSU processome > pre-40S ribosomal subunit nuclear assembly > assembly factor (Rrp9/YAO1) (1):
unitig_8.g4887

Protein biosynthesis > ribosome biogenesis > small ribosomal subunit (SSU) > SSU processome > pre-40S ribosomal subunit nuclear assembly > assembly factor (RRP5) (1):
unitig_744.g24086
